Phosphatidylserine biosynthesis in Steinernema glaseri

Class: Phospholipid metabolism. Proteins placed by automatic annotation (unreviewed entries).

Member: L-serine-phosphatidylethanolamine phosphatidyltransferase (EC 2.7.8.29). Genes: A0A1I7Y7D3
  a 1,2-diacyl-sn-glycero-3-phosphoethanolamine + L-serine = a 1,2-diacyl-sn-glycero-3-phospho-L-serine + ethanolamine [RHEA:27606]
